Glutathione metabolism in Clavispora lusitaniae ATCC 42720

Class: Sulfur metabolism. Proteins placed by automatic annotation (unreviewed entries).

Member: glutathione gamma-glutamate hydrolase (EC 3.4.19.13); gamma-glutamyltransferase (EC 2.3.2.2). Genes: CLUG_04481 (C4Y8F3)
  glutathione + H2O = L-cysteinylglycine + L-glutamate [RHEA:28807]
  an S-substituted glutathione + H2O = an S-substituted L-cysteinylglycine + L-glutamate [RHEA:59468]
  an N-terminal (5-L-glutamyl)-[peptide] + an alpha-amino acid = 5-L-glutamyl amino acid + an N-terminal L-alpha-aminoacyl-[peptide] [RHEA:23904]
